L-homocysteine biosynthesis in Jiangella mangrovi

Class: Amino-acid biosynthesis. Proteins placed by automatic annotation (unreviewed entries).

Sub-pathway: L-homocysteine from S-adenosyl-L-homocysteine
Step 1 of 1: adenosylhomocysteinase (EC 3.13.2.1). Genes: ahcY (HD601_003052, A0A7W9GR33)
  S-adenosyl-L-homocysteine + H2O = L-homocysteine + adenosine [RHEA:21708]
